A KEGG organism pathway
Organism: Arachnia rubra (Prokaryotes > Bacteria > Actinomycetota > Arachnia)
Derived from the reference map by orthology, which does not show that the pathway is active here.

[Reaction sequence 1]
(1) Acetyl-CoA <=> Acetyl phosphate. Acetyl-CoA + Orthophosphate <=> CoA + Acetyl phosphate (R00230, EC 2.3.1.8). Catalysed by phosphate acetyltransferase: pta (J5A65_02105), pta (J5A65_03050).
(2) Acetyl phosphate <=> Acetate. ATP + Acetate <=> ADP + Acetyl phosphate (R00315, EC 2.7.2.1). Catalysed by acetate kinase: J5A65_02100.

[Reaction sequence 2 (genes listed for only part of it)]
(1) Acetyl-CoA => Pyruvate. 2 Reduced ferredoxin + Acetyl-CoA + CO2 + 2 H+ <=> 2 Oxidized ferredoxin + Pyruvate + CoA (R01196, EC 1.2.7.11). Catalysed by 2-oxoglutarate/2-oxoacid ferredoxin oxidoreductase subunit alpha: J5A65_04080; 2-oxoglutarate/2-oxoacid ferredoxin oxidoreductase subunit beta: J5A65_04075.
(2) Pyruvate => Phosphoenolpyruvate. ATP + Pyruvate + Orthophosphate <=> AMP + Phosphoenolpyruvate + Diphosphate (R00206, EC 2.7.9.1). Catalysed by pyruvate, orthophosphate dikinase: J5A65_10610.
(3) Phosphoenolpyruvate => Oxaloacetate. Reaction R00345. No gene is listed for this step.
- Alternative to steps 2-3: Pyruvate => Oxaloacetate. ATP + Pyruvate + HCO3- <=> ADP + Orthophosphate + Oxaloacetate (R00344, EC 6.4.1.1). Catalysed by pyruvate carboxylase: J5A65_11170.
(4) Oxaloacetate => (S)-Malate. (S)-Malate + NAD+ <=> Oxaloacetate + NADH + H+ (R00342, EC 1.1.1.37). Catalysed by malate dehydrogenase: J5A65_05380, J5A65_14240.
(5) (S)-Malate <=> Fumarate. (S)-Malate <=> Fumarate + H2O (R01082, EC 4.2.1.2). Catalysed by fumarate hydratase, class II: fumC (J5A65_09775).
(6) Fumarate <=> Succinate. Quinone + Succinate <=> Hydroquinone + Fumarate (R02164, EC 1.3.5.1). Catalysed by succinate dehydrogenase flavoprotein subunit: J5A65_08795; succinate dehydrogenase iron-sulfur subunit: J5A65_08790; succinate dehydrogenase cytochrome b subunit: J5A65_08800.
(7) Succinate => Succinyl-CoA. Reaction R00405. No gene is listed for this step.
(8) Succinyl-CoA => 2-Oxoglutarate. 2 Reduced ferredoxin + Succinyl-CoA + CO2 + 2 H+ <=> 2 Oxidized ferredoxin + 2-Oxoglutarate + CoA (R01197, EC 1.2.7.11, 1.2.7.3). Catalysed by 2-oxoglutarate/2-oxoacid ferredoxin oxidoreductase subunit alpha: J5A65_04080; 2-oxoglutarate/2-oxoacid ferredoxin oxidoreductase subunit beta: J5A65_04075.
(9) 2-Oxoglutarate => Isocitrate. Isocitrate + NADP+ <=> 2-Oxoglutarate + CO2 + NADPH + H+ (R00267, EC 1.1.1.42). Catalysed by isocitrate dehydrogenase: J5A65_03280.
(10) Isocitrate => cis-Aconitate. Isocitrate <=> cis-Aconitate + H2O (R01900, EC 4.2.1.3). Catalysed by aconitate hydratase: acnA (J5A65_07725).
(11) cis-Aconitate => Citrate. Citrate <=> cis-Aconitate + H2O (R01325, EC 4.2.1.3). Catalysed by aconitate hydratase: acnA.
(12) Citrate => (3S)-Citryl-CoA. Reaction R01322. No gene is listed for this step.
(13) (3S)-Citryl-CoA => Oxaloacetate + Acetyl-CoA. Reaction R00354. No gene is listed for this step.

[Further reactions]
- (S)-Methylmalonyl-CoA => (R)-Methylmalonyl-CoA. (R)-Methylmalonyl-CoA <=> (S)-Methylmalonyl-CoA (R02765, EC 5.1.99.1). Catalysed by methylmalonyl-CoA/ethylmalonyl-CoA epimerase: mce (J5A65_08305).
- (R)-Methylmalonyl-CoA <=> Succinyl-CoA (R00833, EC 5.4.99.2). Catalysed by methylmalonyl-CoA mutase: scpA (J5A65_02375), mutA (J5A65_02380).
- 10-Formyltetrahydrofolate => 5,10-Methenyltetrahydrofolate. 5,10-Methenyltetrahydrofolate + H2O <=> 10-Formyltetrahydrofolate + H+ (R01655, EC 3.5.4.9). Catalysed by methylenetetrahydrofolate dehydrogenase (NADP+) / methenyltetrahydrofolate cyclohydrolase: J5A65_05370.
- 5,10-Methenyltetrahydrofolate => 5,10-Methylenetetrahydrofolate. 5,10-Methylenetetrahydrofolate + NADP+ <=> 5,10-Methenyltetrahydrofolate + NADPH (R01220, EC 1.5.1.5). Catalysed by methylenetetrahydrofolate dehydrogenase (NADP+) / methenyltetrahydrofolate cyclohydrolase: J5A65_05370.
- 5,10-Methylenetetrahydrofolate => 5-Methyltetrahydrofolate. 5-Methyltetrahydrofolate + NAD+ <=> 5,10-Methylenetetrahydrofolate + NADH + H+ (R07168, EC 1.5.1.54). Catalysed by methylenetetrahydrofolate reductase (NADH): J5A65_05545.

The pathway described above: Carbon fixation pathways in prokaryotes - Arachnia rubra
KEGG pathway arub00720
Class: Metabolism > Energy metabolism

[Modules complete in this genome]
- Phosphate acetyltransferase-acetate kinase pathway, acetyl-CoA => acetate (M00579)
